A KEGG organism pathway
Organism: Bacteroides stercoris (Prokaryotes > Bacteria > Bacteroidota > Bacteroides)
Derived from the reference map by orthology, which does not show that the pathway is active here.

Reactions:
L-Tyrosine => L-Tyrosyl-tRNA(Tyr). ATP + L-Tyrosine + tRNA(Tyr) <=> AMP + Diphosphate + L-Tyrosyl-tRNA(Tyr) (R02918, EC 6.1.1.1). Catalysed by tyrosyl-tRNA synthetase: tyrS (K6V31_10575).
L-Alanine => L-Alanyl-tRNA. ATP + L-Alanine + tRNA(Ala) <=> AMP + Diphosphate + L-Alanyl-tRNA (R03038, EC 6.1.1.7). Catalysed by alanyl-tRNA synthetase: alaS (K6V31_08310).
L-Arginine => L-Arginyl-tRNA(Arg). ATP + L-Arginine + tRNA(Arg) <=> AMP + Diphosphate + L-Arginyl-tRNA(Arg) (R03646, EC 6.1.1.19). Catalysed by arginyl-tRNA synthetase: argS (K6V31_09870).
L-Asparagine => L-Asparaginyl-tRNA(Asn). ATP + L-Asparagine + tRNA(Asn) <=> AMP + Diphosphate + L-Asparaginyl-tRNA(Asn) (R03648, EC 6.1.1.22). Catalysed by asparaginyl-tRNA synthetase: asnS (K6V31_13750).
L-Cysteine => L-Cysteinyl-tRNA(Cys). ATP + L-Cysteine + tRNA(Cys) <=> AMP + Diphosphate + L-Cysteinyl-tRNA(Cys) (R03650, EC 6.1.1.16). Catalysed by cysteinyl-tRNA synthetase: cysS (K6V31_11240).
L-Glutamine => Glutaminyl-tRNA. ATP + L-Glutamine + tRNA(Gln) <=> AMP + Diphosphate + Glutaminyl-tRNA (R03652, EC 6.1.1.18). Catalysed by glutaminyl-tRNA synthetase: K6V31_04480.
Glycine => Glycyl-tRNA(Gly). ATP + Glycine + tRNA(Gly) <=> AMP + Diphosphate + Glycyl-tRNA(Gly) (R03654, EC 6.1.1.14). Catalysed by glycyl-tRNA synthetase: K6V31_11770.
L-Histidine => L-Histidyl-tRNA(His). ATP + L-Histidine + tRNA(His) <=> AMP + Diphosphate + L-Histidyl-tRNA(His) (R03655, EC 6.1.1.21). Catalysed by histidyl-tRNA synthetase: hisS (K6V31_06400).
L-Isoleucine => L-Isoleucyl-tRNA(Ile). ATP + L-Isoleucine + tRNA(Ile) <=> AMP + Diphosphate + L-Isoleucyl-tRNA(Ile) (R03656, EC 6.1.1.5). Catalysed by isoleucyl-tRNA synthetase: ileS (K6V31_02785).
L-Leucine => L-Leucyl-tRNA. ATP + L-Leucine + tRNA(Leu) <=> AMP + Diphosphate + L-Leucyl-tRNA (R03657, EC 6.1.1.4). Catalysed by leucyl-tRNA synthetase: leuS (K6V31_10840).
L-Lysine => L-Lysyl-tRNA. ATP + L-Lysine + tRNA(Lys) <=> AMP + Diphosphate + L-Lysyl-tRNA (R03658, EC 6.1.1.6). Catalysed by lysyl-tRNA synthetase, class II: lysS (K6V31_07665).
L-Methionine => L-Methionyl-tRNA. ATP + L-Methionine + tRNA(Met) <=> AMP + Diphosphate + L-Methionyl-tRNA (R03659, EC 6.1.1.10). Catalysed by methionyl-tRNA synthetase: metG (K6V31_10230).
L-Methionyl-tRNA + 10-Formyltetrahydrofolate <=> Tetrahydrofolate + N-Formylmethionyl-tRNA (R03940, EC 2.1.2.9). Catalysed by methionyl-tRNA formyltransferase: fmt (K6V31_14280).
L-Phenylalanine => L-Phenylalanyl-tRNA(Phe). ATP + L-Phenylalanine + tRNA(Phe) <=> AMP + Diphosphate + L-Phenylalanyl-tRNA(Phe) (R03660, EC 6.1.1.20). Catalysed by phenylalanyl-tRNA synthetase alpha chain: pheS (K6V31_15775); phenylalanyl-tRNA synthetase beta chain: pheT (K6V31_01800).
L-Proline => L-Prolyl-tRNA(Pro). ATP + L-Proline + tRNA(Pro) <=> AMP + Diphosphate + L-Prolyl-tRNA(Pro) (R03661, EC 6.1.1.15). Catalysed by prolyl-tRNA synthetase: proS (K6V31_04095).
L-Serine => L-Seryl-tRNA(Ser). ATP + L-Serine + tRNA(Ser) <=> AMP + Diphosphate + L-Seryl-tRNA(Ser) (R03662, EC 6.1.1.11). Catalysed by seryl-tRNA synthetase: serS (K6V31_14745).
L-Threonine => L-Threonyl-tRNA(Thr). ATP + L-Threonine + tRNA(Thr) <=> AMP + Diphosphate + L-Threonyl-tRNA(Thr) (R03663, EC 6.1.1.3). Catalysed by threonyl-tRNA synthetase: thrS (K6V31_00535).
L-Tryptophan => L-Tryptophanyl-tRNA(Trp). ATP + L-Tryptophan + tRNA(Trp) <=> AMP + Diphosphate + L-Tryptophanyl-tRNA(Trp) (R03664, EC 6.1.1.2). Catalysed by tryptophanyl-tRNA synthetase: trpS (K6V31_13710).
L-Valine => L-Valyl-tRNA(Val). ATP + L-Valine + tRNA(Val) <=> AMP + Diphosphate + L-Valyl-tRNA(Val) (R03665, EC 6.1.1.9). Catalysed by valyl-tRNA synthetase: K6V31_15055.
L-Aspartate => L-Aspartyl-tRNA(Asp). tRNA(Asp) + L-Aspartate + ATP <=> L-Aspartyl-tRNA(Asp) + Diphosphate + AMP (R05577, EC 6.1.1.12). Catalysed by aspartyl-tRNA synthetase: aspS (K6V31_03160).
L-Glutamate => L-Glutamyl-tRNA(Glu). tRNA(Glu) + L-Glutamate + ATP <=> L-Glutamyl-tRNA(Glu) + Diphosphate + AMP (R05578, EC 6.1.1.17). Catalysed by glutamyl-tRNA synthetase: gltX (K6V31_09505).
L-Serine => L-Seryl-tRNA(Sec). ATP + L-Serine + tRNA(Sec) <=> AMP + Diphosphate + L-Seryl-tRNA(Sec) (R08218, EC 6.1.1.11). Catalysed by seryl-tRNA synthetase: serS.

Other genes on the map:
K6V31_03730: tRNA-Ala [K14218]
K6V31_06500: tRNA-Ala [K14218]
K6V31_08830: tRNA-Ala [K14218]
K6V31_09115: tRNA-Ala [K14218]
K6V31_12690: tRNA-Ala [K14218]
K6V31_15830: tRNA-Ala [K14218]
K6V31_02535: tRNA-Arg [K14219]
K6V31_03280: tRNA-Arg [K14219]
K6V31_03285: tRNA-Arg [K14219]
K6V31_07690: tRNA-Arg [K14219]
K6V31_10010: tRNA-Arg [K14219]
K6V31_09775: tRNA-Asn [K14220]
K6V31_09780: tRNA-Asn [K14220]
K6V31_02000: tRNA-Asp [K14221]
K6V31_04740: tRNA-Asp [K14221]
K6V31_04930: tRNA-Cys [K14222]
K6V31_08235: tRNA-Gln [K14223]
K6V31_10570: tRNA-Gln [K14223]
K6V31_00815: tRNA-Glu [K14224]
K6V31_11535: tRNA-Glu [K14224]
K6V31_01935: tRNA-Gly [K14225]
K6V31_01950: tRNA-Gly [K14225]
K6V31_01960: tRNA-Gly [K14225]
K6V31_04100: tRNA-Gly [K14225]
K6V31_12180: tRNA-Gly [K14225]
K6V31_14605: tRNA-Gly [K14225]
K6V31_04970: tRNA-His [K14226]
K6V31_03735: tRNA-Ile [K14227]
K6V31_06505: tRNA-Ile [K14227]
K6V31_08835: tRNA-Ile [K14227]
K6V31_09120: tRNA-Ile [K14227]
K6V31_12685: tRNA-Ile [K14227]
K6V31_01940: tRNA-Leu [K14228]
K6V31_01945: tRNA-Leu [K14228]
K6V31_01955: tRNA-Leu [K14228]
K6V31_09605: tRNA-Leu [K14228]
K6V31_11745: tRNA-Leu [K14228]
K6V31_12185: tRNA-Leu [K14228]
K6V31_00820: tRNA-Lys [K14229]
K6V31_01480: tRNA-Lys [K14229]
K6V31_03015: tRNA-Lys [K14229]
K6V31_08770: tRNA-Lys [K14229]
K6V31_09080: tRNA-Met [K14230]
K6V31_10305: tRNA-Ile [K14230]
K6V31_12620: tRNA-Met [K14230]
K6V31_06645: tRNA-Phe [K14231]
K6V31_12375: tRNA-Phe [K14231]
K6V31_03125: tRNA-Pro [K14232]
K6V31_08365: tRNA-Pro [K14232]
K6V31_12370: tRNA-Pro [K14232]
K6V31_00810: tRNA-Ser [K14233]
K6V31_01180: tRNA-Ser [K14233]
K6V31_01340: tRNA-Ser [K14233]
K6V31_05455: tRNA-Ser [K14233]
K6V31_07360: tRNA-Ser [K14233]
K6V31_00605: tRNA-Thr [K14234]
K6V31_05810: tRNA-Thr [K14234]
K6V31_09460: tRNA-Thr [K14234]
K6V31_09470: tRNA-Thr [K14234]
K6V31_06130: tRNA-Trp [K14235]
K6V31_09450: tRNA-Trp [K14235]
K6V31_09465: tRNA-Tyr [K14236]
K6V31_14610: tRNA-Tyr [K14236]
K6V31_13730: tRNA-Val [K14237]
K6V31_13735: tRNA-Val [K14237]

The pathway described above: Aminoacyl-tRNA biosynthesis - Bacteroides stercoris
KEGG pathway bste00970
Class: Genetic Information Processing > Translation
